Organism: Tepidanaerobacter syntrophicus. Proteins placed by automatic annotation (unreviewed entries).

Sub-pathway: glycine from L-serine
Step 1 of 1: glycine hydroxymethyltransferase (EC 2.1.2.1). Genes: glyA (TSYNT_131, A0A0U9HJ64)
  (6R)-5,10-methylene-5,6,7,8-tetrahydrofolate + glycine + H2O = (6S)-5,6,7,8-tetrahydrofolate + L-serine [RHEA:15481]

Pathway: glycine biosynthesis (amino-acid biosynthesis) in Tepidanaerobacter syntrophicus.
